Organism: Mycolicibacterium flavescens. Proteins placed by automatic annotation (unreviewed entries).

Sub-pathway: prephenate from chorismate
Step 1 of 1: chorismate mutase (EC 5.4.99.5). Genes: BHQ18_21310 (A0A1E3RE04)
  chorismate = prephenate [RHEA:13897]

Pathway: prephenate biosynthesis (metabolic intermediate biosynthesis) in Mycolicibacterium flavescens.
